MapMan bin: Cell cycle organisation > cell cycle control > cyclin-dependent regulation > cyclin-dependent protein kinase complex > catalytic component CDKA
Species: Oropetium thomaeum
Database: MapMan bin assignment (PLAZA 5.0)
Identifier: 13.1.1.2.1
Parent bin: Cell cycle organisation > cell cycle control > cyclin-dependent regulation > cyclin-dependent protein kinase complex

Genes assigned to this bin (2):
- Ot_Chr1_gn31407
- Ot_Chr4_g21382
